A KEGG organism pathway
Organism: Aromatoleum aromaticum (Prokaryotes > Bacteria > Betaproteobacteria > Aromatoleum)
Projected from a reference pathway through KEGG orthologs, so not all of it need apply to this organism.

## Reactions
  L-Asparagine => L-Aspartate. L-Asparagine + H2O <=> L-Aspartate + Ammonia (R00485, EC 3.5.1.1). Catalysed by L-asparaginase: ebA3606.
  3-Cyano-L-alanine => gamma-Glutamyl-beta-cyanoalanine. 3-Cyano-L-alanine + L-Glutamate <=> gamma-Glutamyl-beta-cyanoalanine + H2O (R03970, EC 2.3.2.2). Catalysed by gamma-glutamyltranspeptidase / glutathione hydrolase: ggt (ebA2869).
  3-Aminopropiononitrile => gamma-Glutamyl-beta-aminopropiononitrile. 3-Aminopropiononitrile + L-Glutamate <=> gamma-Glutamyl-beta-aminopropiononitrile + H2O (R03971, EC 2.3.2.2). Catalysed by gamma-glutamyltranspeptidase / glutathione hydrolase: ggt.
  Glycine <=> L-Serine. 5,10-Methylenetetrahydrofolate + Glycine + H2O <=> Tetrahydrofolate + L-Serine (R00945, EC 2.1.2.1). Catalysed by glycine hydroxymethyltransferase: glyA (ebA1042).

This pathway is Cyanoamino acid metabolism - Aromatoleum aromaticum.
KEGG pathway eba00460
Class: Metabolism > Metabolism of other amino acids
